Galactose metabolism in Caldanaerobius fijiensis DSM 17918

Class: Carbohydrate metabolism. Proteins placed by automatic annotation (unreviewed entries).

Member: UDP-glucose 4-epimerase (EC 5.1.3.2). Genes: SAMN02746089_01950 (A0A1M5BSK3)
  UDP-alpha-D-glucose = UDP-alpha-D-galactose [RHEA:22168]
